CDK7
Organism: Homo sapiens
Modification: phosphorylation
Evidence: text mining, prediction, high-throughput screens or automatic expansion of pathway diagrams; not curated as such by hand; the effect may be indirect
Protein name: Cyclin-dependent kinase 7

Proteins and sites reported downstream:
BRD4: Ser5 [REACH; PMID 23027873]
CAMKK1: Ser100 [PhosphoNetworks]; Ser492 [PhosphoNetworks]
CBL: Ser452 [PhosphoNetworks]; Ser483 [PhosphoNetworks]; Ser900 [PhosphoNetworks]
CCNH: Ser5 [REACH]
CDK1: Tyr15 [RLIMS-P; PMID 20360007]; Thr222 [PhosphoNetworks]
CDK2: Tyr15 [RLIMS-P; PMID 14551212]
CDKN1A: Thr57 [REACH; PMID 28368408]; Ser98 [REACH; PMID 28368408]; Ser130 [REACH; PMID 23737759, 28368408]
CRY1: Ser247 [PhosphoNetworks]
CTTN: Thr364 [PhosphoNetworks]; Ser368 [PhosphoNetworks]; Ser381 [PhosphoNetworks]
E2F1: Ser332 [PhosphoNetworks]; Ser337 [PhosphoNetworks]
EIF4B: Ser93 [PhosphoNetworks]
ESR1: Ser294 [PhosphoNetworks, REACH, Sparser; PMID 30257348]
ETS1: Thr38 [REACH; PMID 15494306]
HIRIP3: Thr84 [PhosphoNetworks]; Ser108 [PhosphoNetworks]; Ser125 [PhosphoNetworks]
NEUROD1: Ser274 [PhosphoNetworks]
NFATC4: Ser168 [PhosphoNetworks]; Ser170 [PhosphoNetworks]; Ser213 [PhosphoNetworks]; Ser217 [PhosphoNetworks]; Ser221 [PhosphoNetworks]; Ser676 [PhosphoNetworks]
NOC2L: Ser35 [PhosphoNetworks]; Ser49 [PhosphoNetworks]; Ser56 [PhosphoNetworks]; Ser240 [PhosphoNetworks]
NOL7: Ser133 [PhosphoNetworks]
NUP133: Thr10 [PhosphoNetworks]; Thr28 [PhosphoNetworks]; Ser45 [PhosphoNetworks]; Ser50 [PhosphoNetworks]; Thr63 [PhosphoNetworks]; Ser267 [PhosphoNetworks]
PER1: Ser704 [PhosphoNetworks]; Ser980 [PhosphoNetworks]; Ser1279 [PhosphoNetworks]
PINX1: Ser161 [PhosphoNetworks]; Thr164 [PhosphoNetworks]
POU2F1: Thr270 [PhosphoNetworks]; Thr276 [PhosphoNetworks]; Ser448 [PhosphoNetworks]
PPARG: Ser112 [REACH]
PPP1R13L: Ser53 [PhosphoNetworks]; Ser84 [PhosphoNetworks]; Ser110 [PhosphoNetworks]; Ser113 [PhosphoNetworks]; Ser120 [PhosphoNetworks]; Thr123 [PhosphoNetworks]; Ser158 [PhosphoNetworks]; Ser187 [PhosphoNetworks]; Ser280 [PhosphoNetworks]; Ser316 [PhosphoNetworks]; Ser358 [PhosphoNetworks]; Ser395 [PhosphoNetworks]; Ser567 [PhosphoNetworks]; Ser597 [PhosphoNetworks]
PSPC1: Ser409 [PhosphoNetworks]; Ser477 [PhosphoNetworks]
RARA: Ser445 [PhosphoNetworks]; Ser449 [PhosphoNetworks]; Ser456 [PhosphoNetworks]; Ser461 [PhosphoNetworks]
RB1: Ser795 [REACH]
RPA2: Ser23 [PhosphoNetworks]; Ser29 [PhosphoNetworks]
SMAD4: Thr277 [PhosphoNetworks]
SMARCC2: Ser283 [PhosphoNetworks]; Ser302 [PhosphoNetworks]; Ser306 [PhosphoNetworks]; Thr308 [PhosphoNetworks]; Thr322 [PhosphoNetworks]; Ser347 [PhosphoNetworks]; Thr548 [PhosphoNetworks]; Thr1208 [PhosphoNetworks]
SOX10: Ser24 [PhosphoNetworks]; Ser45 [PhosphoNetworks]
TH: Ser62 [RLIMS-P; PMID 24409147]
TP53: Ser15 [REACH; PMID 20543986]; Thr81 [PhosphoNetworks]; Ser315 [PhosphoNetworks]
VASP: Ser157 [Sparser; PMID 12054676]; Ser239 [Sparser; PMID 12054676]
XRCC1: Ser140 [PhosphoNetworks]; Ser199 [PhosphoNetworks]; Ser241 [PhosphoNetworks]; Thr257 [PhosphoNetworks]; Ser266 [PhosphoNetworks]; Ser447 [PhosphoNetworks]; Thr453 [PhosphoNetworks]
ZCCHC8: Ser424 [PhosphoNetworks]; Thr479 [PhosphoNetworks]; Thr485 [PhosphoNetworks]; Thr492 [PhosphoNetworks]; Thr496 [PhosphoNetworks]; Ser500 [PhosphoNetworks]; Ser649 [PhosphoNetworks]
ZYX: Thr179 [PhosphoNetworks]; Ser202 [PhosphoNetworks]; Ser259 [PhosphoNetworks]; Ser267 [PhosphoNetworks]; Thr270 [PhosphoNetworks]; Thr274 [PhosphoNetworks]; Ser281 [PhosphoNetworks]; Ser308 [PhosphoNetworks]; Ser344 [PhosphoNetworks]